Pentose phosphate pathway in Weissella kandleri

Class: Carbohydrate degradation. Proteins placed by automatic annotation (unreviewed entries).

Sub-pathway: D-ribose 5-phosphate from D-ribulose 5-phosphate (non-oxidative stage)
Step 1 of 1: ribose-5-phosphate isomerase (EC 5.3.1.6). Genes: rpiA (IV73_GL001256, A0A0R2JB71)
  aldehydo-D-ribose 5-phosphate = D-ribulose 5-phosphate [RHEA:14657]

Sub-pathway: D-ribulose 5-phosphate from D-glucose 6-phosphate (oxidative stage)
Step 1 of 3: glucose-6-phosphate dehydrogenase (NADP(+)) (EC 1.1.1.49); glucose-6-phosphate dehydrogenase [NAD(P)(+)] (EC 1.1.1.363). Genes: zwf (IV73_GL000503, A0A0R2JKQ1)
  D-glucose 6-phosphate + NADP(+) = 6-phospho-D-glucono-1,5-lactone + NADPH + H(+) [RHEA:15841]
Step 3 of 3: phosphogluconate dehydrogenase (NADP(+)-dependent, decarboxylating) (EC 1.1.1.44). Genes: IV73_GL000435 (A0A0R2JD67)
  6-phospho-D-gluconate + NADP(+) = D-ribulose 5-phosphate + CO2 + NADPH [RHEA:10116]
